A KEGG organism pathway
Organism: Actinomyces capricornis (Prokaryotes > Bacteria > Actinomycetota > Actinomyces)
Genes are placed on KEGG's reference pathway by orthology. The organism may not use every step.

Interactions and regulation (reference wiring, genes placed by orthology)
  Key: -> activation, -| inhibition, => induced expression, =| repressed expression, --- binding, -+- dissociation, ..> indirect effect, -/- lost interaction, ... state change.
  luxS is linked to R-THMF (relation type not given)

Genes
  luxS (MANAM107_10850): S-ribosylhomocysteine lyase [K07173; EC 4.4.1.21]
  trpE (MANAM107_21440): anthranilate synthase component 1 [K01657; EC 4.1.3.27]
  trpG (MANAM107_21430): anthranilate synthase component 2 [K01658; EC 4.1.3.27]
  rfbQ (MANAM107_05210): rhamnosyltransferase [K12990; EC 2.4.1.-]
  MANAM107_22200: phospho-2-dehydro-3-deoxyheptonate aldolase [K01626; EC 2.5.1.54]
  MANAM107_01260: long-chain-fatty-acid--CoA ligase [K01897; EC 6.2.1.3]
  MANAM107_02500: long-chain-fatty-acid--CoA ligase [K01897; EC 6.2.1.3]
  MANAM107_02510: long-chain-fatty-acid--CoA ligase [K01897; EC 6.2.1.3]
  MANAM107_13330: transcriptional regulator [K10914]
  MANAM107_12850: glutathione ABC transporter ATP-binding protein [K10823, K15583]
  MANAM107_07290: ABC transporter substrate-binding protein [K02035]
  MANAM107_12840: ABC transporter substrate-binding protein [K02035]
  MANAM107_07280: ABC transporter permease [K02033]
  oppB (MANAM107_12830): peptide ABC transporter permease [K02033]
  MANAM107_19620: ABC transporter permease [K02033]
  MANAM107_12820: peptide ABC transporter permease [K02034]
  MANAM107_19630: ABC transporter [K02031]
  MANAM107_07310: ABC transporter ATP-binding protein [K02031]
  MANAM107_07300: hypothetical protein [K02032]
  MANAM107_19640: ABC transporter ATP-binding protein [K02032]
  MANAM107_11320: membrane protein insertase YidC [K03217]
  secE (MANAM107_16390): protein translocase subunit SecE [K03073]
  secG (MANAM107_24810): preprotein translocase subunit SecG [K03075]
  secY (MANAM107_16850): protein translocase subunit SecY [K03076]
  MANAM107_23410: hypothetical protein [K03210]
  secA (MANAM107_04830): protein translocase subunit SecA [K03070; EC 7.4.2.8]
  MANAM107_02190: hypothetical protein [K03110]
  ffh (MANAM107_02120): signal recognition particle protein [K03106; EC 3.6.5.4]
  MANAM107_24270: lantibiotic ABC transporter ATP-binding protein [K20490]
  MANAM107_24260: hypothetical protein [K20491]

The pathway described above: Quorum sensing - Actinomyces capricornis
KEGG pathway acap02024
Class: Cellular Processes > Cellular community - prokaryotes
